Organism: Lawsonibacter hominis. Proteins placed by automatic annotation (unreviewed entries).

Sub-pathway: S-adenosyl-L-methionine from L-methionine
Step 1 of 1: methionine adenosyltransferase (EC 2.5.1.6). Genes: metK (H8S57_09895, A0A8J6JF21)
  L-methionine + ATP + H2O = S-adenosyl-L-methionine + phosphate + diphosphate [RHEA:21080]

Pathway: S-adenosyl-L-methionine biosynthesis (amino-acid biosynthesis) in Lawsonibacter hominis.
